Ubiquinone biosynthesis in Amnimonas aquatica

Class: Cofactor biosynthesis. Proteins placed by automatic annotation (unreviewed entries).

Member: chorismate lyase (EC 4.1.3.40). Genes: ubiC (C5O18_02415, A0A2P6AUA3)
  chorismate = 4-hydroxybenzoate + pyruvate [RHEA:16505]
Member: 4-hydroxybenzoate polyprenyltransferase (EC 2.5.1.39). Genes: ubiA (C5O18_02410, A0A2P6AUD9)
  all-trans-octaprenyl diphosphate + 4-hydroxybenzoate = 4-hydroxy-3-(all-trans-octaprenyl)benzoate + diphosphate [RHEA:27782]
Member: 2-methoxy-6-polyprenyl-1,4-benzoquinol methylase (EC 2.1.1.201); demethylmenaquinone methyltransferase (EC 2.1.1.163). Genes: ubiE (C5O18_03390, A0A2P6ATP5)
  a 2-methoxy-6-(all-trans-polyprenyl)benzene-1,4-diol + S-adenosyl-L-methionine = a 5-methoxy-2-methyl-3-(all-trans-polyprenyl)benzene-1,4-diol + S-adenosyl-L-homocysteine + H(+) [RHEA:28286]
  a 2-demethylmenaquinol + S-adenosyl-L-methionine = a menaquinol + S-adenosyl-L-homocysteine + H(+) [RHEA:42640]
Member: 3-demethylubiquinol 3-O-methyltransferase (EC 2.1.1.64); 2-polyprenyl-6-hydroxyphenol methylase (EC 2.1.1.222). Genes: ubiG (C5O18_00335, A0A2P6AVE8)
  a 3-demethylubiquinol + S-adenosyl-L-methionine = a ubiquinol + S-adenosyl-L-homocysteine + H(+) [RHEA:44380]
  a 3-(all-trans-polyprenyl)benzene-1,2-diol + S-adenosyl-L-methionine = a 2-methoxy-6-(all-trans-polyprenyl)phenol + S-adenosyl-L-homocysteine + H(+) [RHEA:31411]
Member: 3-demethoxyubiquinol 3-hydroxylase (EC 1.14.99.60). Genes: coq7 (C5O18_03620, A0A2P6ATJ4)
  a 5-methoxy-2-methyl-3-(all-trans-polyprenyl)benzene-1,4-diol + AH2 + O2 = a 3-demethylubiquinol + A + H2O [RHEA:50908]
Other members. Genes: ubiK (C5O18_06705, A0A2P6AS20), ubiJ (C5O18_03385, A0A2P6ATQ7), C5O18_02260 (A0A2P6AU99), C5O18_02255 (A0A2P6AUE3)
